Organism: Zea mays M37W
Source: MaizeGDB_E2P2_M37W E2P2 pathway table (computationally predicted pathway/genome database)

Reaction steps:
1. L-tyrosine + 2-oxoglutarate <=> 3-(4-hydroxyphenyl)pyruvate + L-glutamate (EC 2.6.1.1, 2.6.1.57, 2.6.1.5, 2.6.1.27)
   enzyme: aspartate transaminase, encoded by Zm00032ab125530, Zm00032ab126150, Zm00032ab141360, Zm00032ab152960, Zm00032ab293590, Zm00032ab295200, Zm00032ab351720, Zm00032ab352030
2. 3-(4-hydroxyphenyl)pyruvate + NADH + H+ => (R+)-3-(4-hydroxyphenyl)lactate + NAD+ (EC 1.1.1.110)
   no enzyme is linked to this step in the database
3. (E)-4-coumaroyl-CoA + (R+)-3-(4-hydroxyphenyl)lactate <=> 4-coumarate + (R)-3-(4-hydroxyphenyl)lactoyl-CoA (EC 2.8.3.17)
   no enzyme is linked to this step in the database
4. 4-coumarate + H2O => 4-hydroxybenzaldehyde + acetate (EC 3.7.1)
   no enzyme is linked to this step in the database
5. 4-hydroxybenzaldehyde + NAD+ + H2O => 4-hydroxybenzoate + NADH + 2 H+ (EC 1.2.1.64)
   no enzyme is linked to this step in the database

Genes (8): Zm00032ab125530, Zm00032ab126150, Zm00032ab141360, Zm00032ab152960, Zm00032ab293590, Zm00032ab295200, Zm00032ab351720, Zm00032ab352030

The pathway described above is: 4-hydroxybenzoate biosynthesis I (eukaryotes)

Identifier: PWY-5754
Synonyms: p-hydroxybenzoate biosynthesis I (eukaryotes)
Pathway class: 4-Hydroxybenzoate Biosynthesis
Linked pathways: 4-hydroxybenzoate -> ubiquinol-6 biosynthesis from 4-hydroxybenzoate (eukaryotic); chorismate -> chorismate biosynthesis I
Evidence in the reference record: computational
